AGORA2 Lysinibacillus sphaericus 2362: Tryptophan metabolism
Organism: Lysinibacillus sphaericus 2362
9 reactions and 11 genes.
Reactions are grouped by the subsystem they have in other AGORA2 strains.

1. Acetyl Coenzyme A C-Acetyltransferase, EC 2.3.1.9
   2 Acetyl-CoA ⇌ Acetoacetyl-CoA + CoA  (cytoplasm)
   Genes: Lysinibacillus_sphaericus_2362__.RAST.CDS.4423 or Lysinibacillus_sphaericus_2362__.RAST.CDS.690 or Lysinibacillus_sphaericus_2362__.RAST.CDS.437 or Lysinibacillus_sphaericus_2362__.RAST.CDS.3085 or Lysinibacillus_sphaericus_2362__.RAST.CDS.3085 or Lysinibacillus_sphaericus_2362__.RAST.CDS.437 or Lysinibacillus_sphaericus_2362__.RAST.CDS.690
   Rhea 21039; KEGG R00238; MetaNetX MNXR95194

2. anthranilate synthase, EC 4.1.3.27
   chorismate + L-glutamine → anthranilate + L-glutamate + H+ + Pyruvate  (cytoplasm)
   Genes: unknown gene and (Lysinibacillus_sphaericus_2362__.RAST.CDS.2348 or Lysinibacillus_sphaericus_2362__.RAST.CDS.2630)
   MetaNetX MNXR32743

3. anthranilate phosphoribosyltransferase, EC 2.4.2.18
   anthranilate + 5-Phospho-alpha-D-ribose 1-diphosphate → Diphosphate + N-(5-Phospho-D-ribosyl)anthranilate  (cytoplasm)
   Genes: Lysinibacillus_sphaericus_2362__.RAST.CDS.2629
   MetaNetX MNXR68365

4. phosphoribosylanthranilate isomerase, EC 5.3.1.24
   N-(5-Phospho-D-ribosyl)anthranilate ⇌ 1-(2-Carboxyphenylamino)-1-deoxy-D-ribulose 5-phosphate  (cytoplasm)
   Genes: Lysinibacillus_sphaericus_2362__.RAST.CDS.2627
   MetaNetX MNXR4422

5. indole-3-glycerol-phosphate synthase, EC 4.1.1.48
   1-(2-Carboxyphenylamino)-1-deoxy-D-ribulose 5-phosphate + H+ → C-(3-Indolyl)-glycerol 3-phosphate + CO2 + H2O  (cytoplasm)
   Genes: Lysinibacillus_sphaericus_2362__.RAST.CDS.2628
   MetaNetX MNXR3091

6. tryptophan synthase (indoleglycerol phosphate), EC 4.2.1.20
   C-(3-Indolyl)-glycerol 3-phosphate + L-serine → Glyceraldehyde 3-phosphate + H2O + L-tryptophan  (cytoplasm)
   Genes: Lysinibacillus_sphaericus_2362__.RAST.CDS.2625 and Lysinibacillus_sphaericus_2362__.RAST.CDS.2626
   MetaNetX MNXR7565

7. (1S,2R)-1-C-(indol-3-yl)glycerol 3-phosphate, EC 4.2.1.20
   C-(3-Indolyl)-glycerol 3-phosphate ⇌ Glyceraldehyde 3-phosphate + Indole  (cytoplasm)
   Genes: Lysinibacillus_sphaericus_2362__.RAST.CDS.2625 and Lysinibacillus_sphaericus_2362__.RAST.CDS.2626
   MetaNetX MNXR9546

8. tryptophan synthase (indole), EC 4.2.1.122, 4.2.1.20
   Indole + L-serine → H2O + L-tryptophan  (cytoplasm)
   Genes: Lysinibacillus_sphaericus_2362__.RAST.CDS.2626 and Lysinibacillus_sphaericus_2362__.RAST.CDS.2625

9. anthranilate synthase 2, EC 4.1.3.27
   chorismate + Ammonium → anthranilate + H2O + H+ + Pyruvate  (cytoplasm)
   Genes: unknown gene and (Lysinibacillus_sphaericus_2362__.RAST.CDS.2348 or Lysinibacillus_sphaericus_2362__.RAST.CDS.2630)
   MetaNetX MNXR81688

Genes: Lysinibacillus_sphaericus_2362__.RAST.CDS.4423, Lysinibacillus_sphaericus_2362__.RAST.CDS.690, Lysinibacillus_sphaericus_2362__.RAST.CDS.437, Lysinibacillus_sphaericus_2362__.RAST.CDS.3085, Lysinibacillus_sphaericus_2362__.RAST.CDS.2629, Lysinibacillus_sphaericus_2362__.RAST.CDS.2348, Lysinibacillus_sphaericus_2362__.RAST.CDS.2630, Lysinibacillus_sphaericus_2362__.RAST.CDS.2628, Lysinibacillus_sphaericus_2362__.RAST.CDS.2627, Lysinibacillus_sphaericus_2362__.RAST.CDS.2625, Lysinibacillus_sphaericus_2362__.RAST.CDS.2626